Organism: Paracoccus chinensis. Proteins placed by automatic annotation (unreviewed entries).

Member: acyl phosphate:glycerol-3-phosphate acyltransferase (EC 2.3.1.275). Genes: plsY (SAMN04487971_13315, A0A1G9NPN8)
  an acyl phosphate + sn-glycerol 3-phosphate = a 1-acyl-sn-glycero-3-phosphate + phosphate [RHEA:34075]
Member: phosphate acyltransferase (EC 2.3.1.274). Genes: plsX (SAMN04487971_10852, A0A1G9IM13)
  a fatty acyl-[ACP] + phosphate = an acyl phosphate + holo-[ACP] [RHEA:42292]

Pathway: phospholipid metabolism (lipid metabolism) in Paracoccus chinensis.
